# NTF3
Organism: Pan troglodytes

Receptors in cell-cell communication lists:
- NGFR: listed by ConnectomeDB2025; inferred from the human pair; PMID 27434667
- NTRK1: listed by ConnectomeDB2025; inferred from the human pair; PMID 17439940
- NTRK2: listed by ConnectomeDB2025; inferred from the human pair; PMID 8621424
- NTRK3 (NT-3 growth factor receptor): listed by ConnectomeDB2025; inferred from the human pair; PMID 7679912, 9488719